# Protein modification > lipidation > glycophosphatidylinositol (GPI) anchor addition > GPI pre-assembly > GPI N-acetylglucosamine transferase complex

Organism: Chlamydomonas reinhardtii
Source: MapMan bin assignment (PLAZA 5.0)

Protein modification > lipidation > glycophosphatidylinositol (GPI) anchor addition > GPI pre-assembly > GPI N-acetylglucosamine transferase complex > component PIG-A (1):
CHLRE_01g006800v5

Protein modification > lipidation > glycophosphatidylinositol (GPI) anchor addition > GPI pre-assembly > GPI N-acetylglucosamine transferase complex > component PIG-C (1):
- CHLRE_02g109850v5 (uncharacterized protein)

Protein modification > lipidation > glycophosphatidylinositol (GPI) anchor addition > GPI pre-assembly > GPI N-acetylglucosamine transferase complex > component PIG-P (1):
- CHLRE_01g055424v5 (uncharacterized protein)

Identifier: 18.3.4.1.1
Parent bin: Protein modification > lipidation > glycophosphatidylinositol (GPI) anchor addition > GPI pre-assembly
Child terms with annotated genes: Protein modification > lipidation > glycophosphatidylinositol (GPI) anchor addition > GPI pre-assembly > GPI N-acetylglucosamine transferase complex > component PIG-A (1); Protein modification > lipidation > glycophosphatidylinositol (GPI) anchor addition > GPI pre-assembly > GPI N-acetylglucosamine transferase complex > component PIG-C (1); Protein modification > lipidation > glycophosphatidylinositol (GPI) anchor addition > GPI pre-assembly > GPI N-acetylglucosamine transferase complex > component PIG-P (1)
